Ligand: LOC430496
Organism: Gallus gallus

Receptors in cell-cell communication lists:
1. LOC430496: listed by ConnectomeDB2025; inferred from the human pair; PMID 27068704